Riboflavin biosynthesis in Thioalkalivibrio paradoxus ARh 1

Class: Cofactor biosynthesis. Proteins placed by automatic annotation (unreviewed entries).

Sub-pathway: 2-hydroxy-3-oxobutyl phosphate from D-ribulose 5-phosphate
Step 1 of 1: 3,4-dihydroxy-2-butanone-4-phosphate synthase (EC 4.1.99.12). Genes: ribB (THITH_05125, W0DGJ9)
  D-ribulose 5-phosphate = (2S)-2-hydroxy-3-oxobutyl phosphate + formate + H(+) [RHEA:18457]

Sub-pathway: 5-amino-6-(D-ribitylamino)uracil from GTP
Step 1 of 4: GTP cyclohydrolase II (EC 3.5.4.25). Genes: THITH_07430 (W0DLI6)
  GTP + 4 H2O = 2,5-diamino-6-hydroxy-4-(5-phosphoribosylamino)-pyrimidine + formate + 2 phosphate + 3 H(+) [RHEA:23704]
Step 2 of 4: diaminohydroxyphosphoribosylaminopyrimidine deaminase (EC 3.5.4.26); 5-amino-6-(5-phosphoribosylamino)uracil reductase (EC 1.1.1.193). Genes: ribD (THITH_05115, W0DKK0)
  2,5-diamino-6-hydroxy-4-(5-phosphoribosylamino)-pyrimidine + H2O + H(+) = 5-amino-6-(5-phospho-D-ribosylamino)uracil + NH4(+) [RHEA:21868]
  5-amino-6-(5-phospho-D-ribitylamino)uracil + NADP(+) = 5-amino-6-(5-phospho-D-ribosylamino)uracil + NADPH + H(+) [RHEA:17845]

Sub-pathway: riboflavin from 2-hydroxy-3-oxobutyl phosphate and 5-amino-6-(D-ribitylamino)uracil
Step 1 of 2: 6,7-dimethyl-8-ribityllumazine synthase (EC 2.5.1.78). Genes: ribH (THITH_11630, W0DNH1)
  (2S)-2-hydroxy-3-oxobutyl phosphate + 5-amino-6-(D-ribitylamino)uracil = 6,7-dimethyl-8-(1-D-ribityl)lumazine + phosphate + 2 H2O + H(+) [RHEA:26152]
